# Ether lipid metabolism - Moniliophthora perniciosa
KEGG pathway mpr00565
Organism: Moniliophthora perniciosa (Eukaryotes > Fungi > Basidiomycetes > Agaricomycetes)
The steps and any description are KEGG's general ones. This genome's genes are matched to them by orthology.
Class: Metabolism > Lipid metabolism

[Reactions]
O-1-Alk-1-enyl-2-acyl-sn-glycero-3-phosphoethanolamine => 2-Acyl-1-(1-alkenyl)-sn-glycero-3-phosphate. O-1-Alk-1-enyl-2-acyl-sn-glycero-3-phosphoethanolamine + H2O <=> 2-Acyl-1-(1-alkenyl)-sn-glycero-3-phosphate + Ethanolamine (R07385, EC 3.1.4.4). Catalysed by phospholipase D1/2: MPER_12129, MPER_04278, MPER_07225.
2-Acetyl-1-alkyl-sn-glycero-3-phosphocholine => 1-Organyl-2-lyso-sn-glycero-3-phosphocholine. 2-Acetyl-1-alkyl-sn-glycero-3-phosphocholine + H2O <=> 1-Organyl-2-lyso-sn-glycero-3-phosphocholine + Acetate (R04452, EC 3.1.1.47). Catalysed by platelet-activating factor acetylhydrolase IB subunit alpha: MPER_00768.
O-Alkylglycerone phosphate => 1-Alkyl-sn-glycero-3-phosphate. 1-Alkyl-sn-glycero-3-phosphate + NADP+ <=> O-Alkylglycerone phosphate + NADPH + H+ (R04360, EC 1.1.1.101). Catalysed by 1-acylglycerone phosphate reductase: MPER_01546.
